# Vesicle trafficking > ER export trafficking > Coat protein II (COPII) coatomer machinery > coat protein complex > Sec23/24 cargo adaptor subcomplex

Organism: Eucalyptus grandis
Source: MapMan bin assignment (PLAZA 5.0)

Vesicle trafficking > ER export trafficking > Coat protein II (COPII) coatomer machinery > coat protein complex > Sec23/24 cargo adaptor subcomplex > component Sec23 (3):
- LOC104418457 (protein transport protein SEC23)
- LOC104441302 (protein transport protein SEC23)
- LOC104414581 (protein transport protein Sec23A)

Vesicle trafficking > ER export trafficking > Coat protein II (COPII) coatomer machinery > coat protein complex > Sec23/24 cargo adaptor subcomplex > component Sec24 (2):
LOC104432958, LOC104440894

Identifier: 22.1.1.1.3
Parent bin: Vesicle trafficking > ER export trafficking > Coat protein II (COPII) coatomer machinery > coat protein complex
Child terms with annotated genes: Vesicle trafficking > ER export trafficking > Coat protein II (COPII) coatomer machinery > coat protein complex > Sec23/24 cargo adaptor subcomplex > component Sec23 (3); Vesicle trafficking > ER export trafficking > Coat protein II (COPII) coatomer machinery > coat protein complex > Sec23/24 cargo adaptor subcomplex > component Sec24 (2)
